Pathway: Homologous recombination - Phocoenobacter atlanticus
KEGG pathway patl03440
Organism: Phocoenobacter atlanticus (Prokaryotes > Bacteria > other Gammaproteobacteria > Phocoenobacter)
Genes are placed on KEGG's reference pathway by orthology. The organism may not use every step.
Class: Genetic Information Processing > Replication and repair

## Genes
recJ (KGI96_03095): single-stranded-DNA-specific exonuclease RecJ [K07462; EC 3.1.-.-]
ssb (KGI96_00345): single-stranded DNA-binding protein [K03111]
KGI96_05250: single-stranded DNA-binding protein [K03111]
ssb (KGI96_06555): single-stranded DNA-binding protein [K03111]
ssb (KGI96_07225): single-stranded DNA-binding protein [K03111]
recF (KGI96_10245): DNA replication/repair protein RecF [K03629]
recO (KGI96_02480): DNA repair protein RecO [K03584]
recR (KGI96_01290): recombination mediator RecR [K06187]
recA (KGI96_02550): recombinase RecA [K03553]
polA (KGI96_01985): DNA polymerase I [K02335; EC 2.7.7.7]
ruvA (KGI96_10505): Holliday junction branch migration protein RuvA [K03550]
ruvB (KGI96_09545): Holliday junction branch migration DNA helicase RuvB [K03551; EC 5.6.2.4]
ruvC (KGI96_01670): crossover junction endodeoxyribonuclease RuvC [K01159; EC 3.1.21.10]
KGI96_00875: putative DNA binding domain-containing protein [K03655; EC 5.6.2.4]
recG (KGI96_08605): ATP-dependent DNA helicase RecG [K03655; EC 5.6.2.4]
KGI96_09110: hypothetical protein [K03655; EC 5.6.2.4]
recB (KGI96_05595): exodeoxyribonuclease V subunit beta [K03582; EC 3.1.11.5]
recC (KGI96_09445): exodeoxyribonuclease V subunit gamma [K03583; EC 3.1.11.5]
recD (KGI96_03310): exodeoxyribonuclease V subunit alpha [K03581; EC 3.1.11.5]
dnaE (KGI96_06160): DNA polymerase III subunit alpha [K02337; EC 2.7.7.7]
dnaN (KGI96_10250): DNA polymerase III subunit beta [K02338; EC 2.7.7.7]
dnaX (KGI96_02280): DNA polymerase III subunit gamma/tau [K02343; EC 2.7.7.7]
holA (KGI96_01855): DNA polymerase III subunit delta [K02340; EC 2.7.7.7]
KGI96_10880: DNA polymerase III subunit delta' [K02341; EC 2.7.7.7]
dnaQ (KGI96_00310): DNA polymerase III subunit epsilon [K02342; EC 2.7.7.7]
KGI96_00795: 3'-5' exonuclease [K02342; EC 2.7.7.7]
KGI96_05375: DNA polymerase III subunit chi [K02339; EC 2.7.7.7]
KGI96_00030: DNA polymerase III subunit psi [K02344; EC 2.7.7.7]
priA (KGI96_05500): primosomal protein N' [K04066; EC 5.6.2.4]
priB (KGI96_05655): primosomal replication protein N [K02686]
KGI96_04245: primosomal replication protein [K04067]
